Organism: Ricinus communis
Source: CastorbeanCyc enzyme list, placed on PMN pathways by enzyme name (computationally predicted pathway/genome database)

Steps:
1. chorismate => isochorismate (EC 5.4.4.2)
   enzyme: isochorismate synthase, encoded by 30147.T000348, 35431.T000001
2. H+ + isochorismate + 2-oxoglutarate => (1R,2S,5S,6S)-2-succinyl-5-enolpyruvyl-6-hydroxycyclohex-3-ene-1-carboxylate + CO2 (EC 2.2.1.9)
   enzyme: 2-succinyl-5-enolpyruvyl-6-hydroxy-3-cyclohexene-1-carboxylate synthase, encoded by 30138.T000043
3. (1R,2S,5S,6S)-2-succinyl-5-enolpyruvyl-6-hydroxycyclohex-3-ene-1-carboxylate => (1R,6R)-6-hydroxy-2-succinylcyclohexa-2,4-diene-1-carboxylate + pyruvate (EC 4.2.99.20)
   enzyme: (1R,6R)-2-succinyl-6-hydroxy-2,4-cyclohexadiene-1-carboxylate synthase, encoded by 30138.T000043
4. (1R,6R)-6-hydroxy-2-succinylcyclohexa-2,4-diene-1-carboxylate => 2-succinylbenzoate + H2O (EC 4.2.1.113)
   enzyme: o-succinylbenzoate synthase, encoded by 30138.T000043
5. 2-succinylbenzoate + coenzyme A + ATP => 4-(2'-carboxyphenyl)-4-oxobutyryl-CoA + AMP + diphosphate (EC 6.2.1.26)
   no enzyme is linked to this step in the database
6. H+ + 4-(2'-carboxyphenyl)-4-oxobutyryl-CoA => 1,4-dihydroxy-2-naphthoyl-CoA + H2O (EC 4.1.3.36)
   enzyme: 1,4-dihydroxy-2-naphthoyl-CoA synthase, encoded by 29631.T000022
7. 1,4-dihydroxy-2-naphthoyl-CoA + H2O => H+ + 1,4-dihydroxy-2-naphthoate + coenzyme A (EC 3.1.2.28)
   enzyme: 1,4-dihydroxy-2-naphthoyl-CoA hydrolase, encoded by 50834.T000001, 30138.T000043, 30174.T000378, 29889.T000181

Genes (7): 30147.T000348, 35431.T000001, 30138.T000043, 29631.T000022, 50834.T000001, 30174.T000378, 29889.T000181

This is the pathway 2-carboxy-1,4-naphthoquinol biosynthesis

Identifier: PWY-5837
Pathway class: 1,4-Dihydroxy-2-Naphthoate Biosynthesis
Part of: superpathway of phylloquinol biosynthesis
Linked pathways: 1,4-dihydroxy-2-naphthoate -> demethylmenaquinol-8 biosynthesis I
Evidence in the reference record: experimental

Summary (from the reference record of this pathway):
2-carboxy-1,4-naphthoquinol is a branch point metabolite leading to the biosynthesis of menaquinone (vitamin K2, in bacteria), phylloquinone (vitamin K1 in plants), and many plant pigments, including some two-ring naphthoquinones (such as lawsone and juglone) and the three-ring anthraquinones (such as alizarin and munjistin). These pigments are mostly found in Rubiaceae, where at least some of them are phytoalexins involved in plant defense. Many of these pigments were used as dyes since the early human history. The benzenoid ring (or A ring) of 1,4-dihydroxy-2-naphthoate is derived from chorismate, derived via the shikimate pathway. The quinone ring (or B ring) is formed by addition of 2-oxoglutarate.
